Organism: Hyphomonas pacifica. Proteins placed by automatic annotation (unreviewed entries).

Other members. Genes: efp (HY3_14195, A0A062TR56)

Pathway: polypeptide chain elongation (protein biosynthesis) in Hyphomonas pacifica.
